UDP-alpha-D-glucuronate biosynthesis in Janibacter cremeus

Class: Nucleotide-sugar biosynthesis. Proteins placed by automatic annotation (unreviewed entries).

Sub-pathway: UDP-alpha-D-glucuronate from UDP-alpha-D-glucose
Step 1 of 1: UDP-glucose 6-dehydrogenase (EC 1.1.1.22). Genes: BJY20_002495 (A0A852VWR7)
  UDP-alpha-D-glucose + 2 NAD(+) + H2O = UDP-alpha-D-glucuronate + 2 NADH + 3 H(+) [RHEA:23596]
